Organism: Agathobacter rectalis ATCC 33656. Proteins placed by automatic annotation (unreviewed entries).

Sub-pathway: L-histidine from 5-phospho-alpha-D-ribose 1-diphosphate
Step 1 of 9: ATP phosphoribosyltransferase (EC 2.4.2.17). Genes: hisG (EUBREC_1686, C4Z9Y9)
  1-(5-phospho-beta-D-ribosyl)-ATP + diphosphate = 5-phospho-alpha-D-ribose 1-diphosphate + ATP [RHEA:18473]
Step 3 of 9: phosphoribosyl-AMP cyclohydrolase (EC 3.5.4.19); phosphoribosyl-ATP diphosphatase (EC 3.6.1.31). Genes: hisI (EUBREC_1689, C4Z9Z2)
  1-(5-phospho-beta-D-ribosyl)-5'-AMP + H2O = 1-(5-phospho-beta-D-ribosyl)-5-[(5-phospho-beta-D-ribosylamino)methylideneamino]imidazole-4-carboxamide [RHEA:20049]
  1-(5-phospho-beta-D-ribosyl)-ATP + H2O = 1-(5-phospho-beta-D-ribosyl)-5'-AMP + diphosphate + H(+) [RHEA:22828]
Step 5 of 9: imidazole glycerol-phosphate synthase (EC 4.3.2.10). Genes: hisF (EUBREC_1468, C4Z8Z1)
  5-[(5-phospho-1-deoxy-D-ribulos-1-ylimino)methylamino]-1-(5-phospho-beta-D-ribosyl)imidazole-4-carboxamide + L-glutamine = D-erythro-1-(imidazol-4-yl)glycerol 3-phosphate + 5-amino-1-(5-phospho-beta-D-ribosyl)imidazole-4-carboxamide + L-glutamate + H(+) [RHEA:24793]
Step 5 of 9: imidazole glycerol-phosphate synthase (EC 4.3.2.10); glutaminase (EC 3.5.1.2). Genes: hisH (EUBREC_1467, C4Z8Z0)
  5-[(5-phospho-1-deoxy-D-ribulos-1-ylimino)methylamino]-1-(5-phospho-beta-D-ribosyl)imidazole-4-carboxamide + L-glutamine = D-erythro-1-(imidazol-4-yl)glycerol 3-phosphate + 5-amino-1-(5-phospho-beta-D-ribosyl)imidazole-4-carboxamide + L-glutamate + H(+) [RHEA:24793]
  L-glutamine + H2O = L-glutamate + NH4(+) [RHEA:15889]
Step 6 of 9: imidazoleglycerol-phosphate dehydratase (EC 4.2.1.19). Genes: hisB (EUBREC_1688, C4Z9Z1)
  D-erythro-1-(imidazol-4-yl)glycerol 3-phosphate = 3-(imidazol-4-yl)-2-oxopropyl phosphate + H2O [RHEA:11040]
Step 7 of 9: histidinol-phosphate transaminase (EC 2.6.1.9). Genes: hisC (EUBREC_1390, C4Z8R9)
  L-histidinol phosphate + 2-oxoglutarate = 3-(imidazol-4-yl)-2-oxopropyl phosphate + L-glutamate [RHEA:23744]
Step 8 of 9: histidinol-phosphatase (EC 3.1.3.15). Genes: EUBREC_1520 (C4Z952), EUBREC_2801 (C4ZHP4)
  L-histidinol phosphate + H2O = L-histidinol + phosphate [RHEA:14465]
Step 9 of 9: histidinol dehydrogenase (EC 1.1.1.23). Genes: hisD (EUBREC_1687, C4Z9Z0)
  L-histidinol + 2 NAD(+) + H2O = L-histidine + 2 NADH + 3 H(+) [RHEA:20641]

Not placed at a step:
Other members. Genes: hisZ (EUBREC_1685, C4Z9Y8)

Pathway: L-histidine biosynthesis (amino-acid biosynthesis) in Agathobacter rectalis ATCC 33656.
